Organism: Halococcoides cellulosivorans HArcel1T, genome GCF_003058365.1 (Euryarchaeota); 4 of 15 orthologous groups of one pathway present.

- FabG, 3-oxoacyl-[acyl-carrier-protein] reductase (COG1028; EC 1.1.1.100): HARCEL1_RS04295 (WP_108381355.1, 245 aa), HARCEL1_RS07535 (WP_108381949.1, 232 aa), HARCEL1_RS07950 (WP_108382127.1, 286 aa), HARCEL1_RS10285 (WP_108383171.1, 247 aa), HARCEL1_RS13065 (WP_108383992.1, 254 aa)
  a (3R)-hydroxyacyl-[ACP] + NADP(+) = a 3-oxoacyl-[ACP] + NADPH + H(+)
- PaaJ, Acetyl-CoA acetyltransferase (COG0183; EC 2.3.1.9): HARCEL1_RS04625 (WP_108381410.1, 388 aa)
  2 acetyl-CoA = acetoacetyl-CoA + CoA
- FadB, 3-hydroxyacyl-CoA dehydrogenase (COG1250; EC 1.1.1.35): HARCEL1_RS10385 (WP_108383213.1, 267 aa)
  a (3S)-3-hydroxyacyl-CoA + NAD(+) = a 3-oxoacyl-CoA + NADH + H(+)
- CaiD, Enoyl-CoA hydratase/carnithine racemase (COG1024; EC 4.2.1.17;EC 4.2.1.149): HARCEL1_RS09210 (WP_108382697.1, 257 aa)
  (1) a 4-saturated-(3S)-3-hydroxyacyl-CoA = a (3E)-enoyl-CoA + H2O. (2) a (3S)-3-hydroxyacyl-CoA = a (2E)-enoyl-CoA + H2O; (R)-carnitinyl-CoA = crotonobetainyl-CoA + H2O
Not found in this genome: AccA (COG0825), AccB (COG0511), AccC (COG0439), AccD (COG0777), FabD (COG0331), FabH (COG0332), FabA (COG0764), FabI (COG0623), FabB (COG0304), CaiA (COG1960), AcpP (COG0236)

Pathway or system: Fatty acids biosynthesis.
